One subsystem of EMBL GEMs Oligotropha carboxidovorans OM5, a genome-scale metabolic model of Oligotropha carboxidovorans OM5: 79 reactions and 65 genes.
The model file names no subsystems; reactions are grouped by the subsystem or pathway that their identifiers have in BiGG, VMH, KEGG or MetaCyc, so a group may be only a fragment of its pathway.

1. 2-dehydro-D-gluconate reductase (NADH)
   H+ + Nicotinamide adenine dinucleotide - reduced + 2-Dehydro-D-gluconate => D-Gluconate + Nicotinamide adenine dinucleotide  (cytosol)
   Genes: WP_012561226.1

2. Gluconokinase, EC 2.7.1.12
   ATP + D-Gluconate => 6-Phospho-D-gluconate + ADP + H+  (cytosol)
   Genes: WP_012562231.1

3. 2-dehydro-D-gluconate reductase (NADPH), EC 1.1.1.215
   H+ + Nicotinamide adenine dinucleotide phosphate - reduced + 2-Dehydro-D-gluconate => D-Gluconate + Nicotinamide adenine dinucleotide phosphate  (cytosol)
   Genes: WP_012561226.1

4. 2hh24dd hydratase
   H2O + 2-Hydroxyhepta-2-4-dienedioate => 2,4-Dihydroxyhept-2-enedioate  (cytosol)

5. 2,4-dihydroxyhept-2-ene-1,7-dioic acid aldolase, EC 4.1.2.52
   2,4-Dihydroxyhept-2-enedioate => Pyruvate + Succinic semialdehyde  (cytosol)

6. Methylisocitrate lyase, EC 4.1.3.30
   Methylisocitrate <=> Pyruvate + Succinate  (cytosol)
   Genes: WP_012562874.1 or WP_012564207.1

7. 3-oxoacid CoA-transferase (Succinyl-CoA: 3-methylbutanoate)
   Succinyl-CoA + 3-Methylbutanoic acid <=> Succinate + Isovaleryl-CoA  (cytosol)
   Genes: WP_012563792.1

8. 4-methyl-2-oxopentaoate dehydrogenase (ferredoxin)
   4-Methyl-2-oxopentanoate + Coenzyme A + Ferredoxin (oxidized form 4:2) <=> CO2 + H+ + Isovaleryl-CoA + Ferredoxin (reduced form 4:2)  (cytosol)

9. 3-methyl-2-oxopentanoate dehydrogenase (ferredoxin)
   (S)-3-Methyl-2-oxopentanoate + Coenzyme A + Ferredoxin (oxidized form 4:2) <=> CO2 + H+ + 2-Methylbutanoyl-CoA + Ferredoxin (reduced form 4:2)  (cytosol)

10. Arabinose-5-phosphate isomerase, EC 5.3.1.13
   D-Ribulose 5-phosphate <=> D-Arabinose 5-phosphate  (cytosol)
   Genes: WP_012562095.1

11. N-acetylmuramate 6-phosphate hydrolase, EC 4.2.1.126
   N-acetylmuramate 6-phosphate + H2O => N-Acetyl-D-glucosamine 6-phosphate + D-Lactate  (cytosol)

12. Alcohol dehydrogenase (glycerol), EC 1.1.1.72
   D-Glyceraldehyde + H+ + Nicotinamide adenine dinucleotide - reduced <=> Glycerol + Nicotinamide adenine dinucleotide  (cytosol)
   Genes: WP_012562889.1

13. Glycerol kinase, EC 2.7.1.30
   ATP + Glycerol => ADP + Glycerol 3-phosphate + H+  (cytosol)
   Genes: WP_012564569.1

14. Glycerol-3-phosphate dehydrogenase (NADP), EC 1.1.1.94
   Glycerol 3-phosphate + Nicotinamide adenine dinucleotide phosphate <=> Dihydroxyacetone phosphate + H+ + Nicotinamide adenine dinucleotide phosphate - reduced  (cytosol)
   Genes: WP_012561506.1

15. Alcohol dehydrogenase (butanol), EC 1.1.1, 1.1.1.-
   Nicotinamide adenine dinucleotide + Butanol <=> Butanal + H+ + Nicotinamide adenine dinucleotide - reduced  (cytosol)
   Genes: WP_012563875.1

16. Aldehyde dehydrogenase (butanal, NAD)
   Butanal + H2O + Nicotinamide adenine dinucleotide => Butyrate (n-C4:0) + 2 H+ + Nicotinamide adenine dinucleotide - reduced  (cytosol)
   Genes: WP_012562265.1

17. L-fucose isomerase, EC 5.3.1.3
   D Arabinose <=> D-Ribulose  (cytosol)
   Genes: WP_013912776.1

18. L-arabinose isomerase, EC 5.3.1.4
   L-Arabinose <=> L-Ribulose  (cytosol)

19. L-ribulokinase (L-ribulose), EC 2.7.1.16
   ATP + L-Ribulose => ADP + H+ + L-Ribulose 5-phosphate  (cytosol)

20. L-ribulose-phosphate 4-epimerase, EC 5.1.3.4
   L-Ribulose 5-phosphate <=> D-Xylulose 5-phosphate  (cytosol)
   Genes: WP_012561881.1

21. 3,5-cyclic-nucleotide phosphodiesterase
   H2O + Cyclic diguanosine monophosphate => H+ + 5-Phosphoguanylyl(3->5)guanosine  (cytosol)
   Genes: WP_012561906.1 or WP_012564222.1 or WP_012564321.1 or WP_012564332.1 or WP_013912949.1 or WP_013913751.1

22. Cytidine hydrolase, EC 3.2.2.8
   Cytidine + H2O => Cytosine + D-Ribose  (cytosol)

23. Ribokinase, EC 2.7.1.15
   ATP + D-Ribose => ADP + H+ + Alpha-D-Ribose 5-phosphate  (cytosol)
   Genes: WP_012561704.1 or WP_012564673.1

24. Deoxyribokinase, EC 2.7.1.15
   ATP + Deoxyribose => 2-Deoxy-D-ribose 5-phosphate + ADP + H+  (cytosol)
   Genes: WP_012564673.1

25. Deoxyribose-phosphate aldolase, EC 4.1.2.4
   2-Deoxy-D-ribose 5-phosphate => Acetaldehyde + Glyceraldehyde 3-phosphate  (cytosol)

26. Aldehyde dehydrogenase (acetaldehyde, NAD), EC 1.2.1.5
   Acetaldehyde + H2O + Nicotinamide adenine dinucleotide => Acetate + 2 H+ + Nicotinamide adenine dinucleotide - reduced  (cytosol)
   Genes: WP_012562158.1 or WP_012562265.1

27. Phosphopentomutase 2 (deoxyribose), EC 5.4.2.7
   2-Deoxy-D-ribose 1-phosphate <=> 2-Deoxy-D-ribose 5-phosphate  (cytosol)

28. D(-)-tartrate dehydratase, EC 4.2.1.81
   D-tartrate => H2O + Oxaloacetate  (cytosol)
   Genes: WP_012562570.1 or WP_012564133.1

29. 2-methylcitrate synthase, EC 2.3.3.5
   H2O + Oxaloacetate + Propanoyl-CoA => 2-Methylcitrate + Coenzyme A + H+  (cytosol)
   Genes: WP_012564208.1

30. 2-methylcitrate dehydratase, EC 4.2.1.79
   2-Methylcitrate => Cis-2-Methylaconitate + H2O  (cytosol)
   Genes: WP_012564209.1

31. 2-methylisocitrate dehydratase, EC 4.2.1.99
   Cis-2-Methylaconitate + H2O <=> Methylisocitrate  (cytosol)
   Genes: WP_012561746.1

32. Fatty acid oxidation (Butanoyl-CoA )
   Butanoyl-CoA + Flavin adenine dinucleotide oxidized + H2O + Nicotinamide adenine dinucleotide => Acetoacetyl-CoA + Flavin adenine dinucleotide reduced + H+ + Nicotinamide adenine dinucleotide - reduced  (cytosol)
   Genes: WP_012562382.1 and WP_012562384.1

33. Hexokinase (D-fructose:ATP), EC 2.7.1.4
   ATP + D-Fructose => ADP + D-Fructose 6-phosphate + H+  (cytosol)

34. Mannose-6-phosphate isomerase, EC 5.3.1.8
   D-Mannose 6-phosphate <=> D-Fructose 6-phosphate  (cytosol)
   Genes: WP_012564213.1

35. Hydroxypyruvate isomerase, EC 5.3.1.22
   Hydroxypyruvate <=> 2-Hydroxy-3-oxopropanoate  (cytosol)
   Genes: WP_013913015.1

36. Tartronate semialdehyde reductase, EC 1.1.1.60
   2-Hydroxy-3-oxopropanoate + H+ + Nicotinamide adenine dinucleotide - reduced <=> (R)-Glycerate + Nicotinamide adenine dinucleotide  (cytosol)
   Genes: WP_012562157.1 or WP_012563698.1

37. Hydroxypyruvate reductase (NADH), EC 1.1.1.81
   H+ + Hydroxypyruvate + Nicotinamide adenine dinucleotide - reduced => (R)-Glycerate + Nicotinamide adenine dinucleotide  (cytosol)
   Genes: WP_012561226.1 or WP_012561670.1 or WP_012564287.1 or WP_013912823.1

38. Hydroxypyruvate reductase (NADPH), EC 1.1.1.81
   H+ + Hydroxypyruvate + Nicotinamide adenine dinucleotide phosphate - reduced => (R)-Glycerate + Nicotinamide adenine dinucleotide phosphate  (cytosol)
   Genes: WP_012561226.1

39. Lactaldehyde dehydrogenase, EC 1.2.1.22
   H2O + L-Lactaldehyde + Nicotinamide adenine dinucleotide => 2 H+ + L-Lactate + Nicotinamide adenine dinucleotide - reduced  (cytosol)
   Genes: WP_012562265.1 or WP_012562889.1 or WP_012563875.1

40. Lacaldehyde reductase (S-propane-1,2-diol forming), EC 1.1.1.77
   H+ + L-Lactaldehyde + Nicotinamide adenine dinucleotide - reduced <=> (S)-Propane-1,2-diol + Nicotinamide adenine dinucleotide  (cytosol)

41. Malate decarboxylating oxidoreductase (decarboxylating), EC 1.1.1.83
   D-Malate + Nicotinamide adenine dinucleotide => CO2 + Nicotinamide adenine dinucleotide - reduced + Pyruvate  (cytosol)
   Genes: WP_012561554.1 or WP_012563069.1

42. Methylmalonyl-CoA mutase, EC 5.4.99.2
   Succinyl-CoA => (R)-Methylmalonyl-CoA  (cytosol)

43. Methylmalonyl-CoA epimerase, EC 5.1.99.1
   (R)-Methylmalonyl-CoA <=> (S)-Methylmalonyl-CoA  (cytosol)
   Genes: WP_012563087.1 or WP_012563214.1

44. 2-oxopent-4-enoate hydratase, EC 4.2.1.80
   H2O + 2-Oxopent-4-enoate => 4-Hydroxy-2-oxopentanoate  (cytosol)
   Genes: WP_013912760.1

45. Phosphoglycolate phosphatase, EC 3.1.3.18
   2-Phosphoglycolate + H2O => Glycolate + Phosphate  (cytosol)
   Genes: WP_012563668.1 or WP_013913708.1 or WP_013913749.1 or WP_013913750.1

46. Glycolate oxidase
   Glycolate + Ubiquinone-8 => Glyoxylate + Ubiquinol-8  (cytosol)
   Genes: (WP_012564412.1 and WP_012564413.1) or (WP_012564411.1 and WP_012564412.1 and WP_012564413.1)

47. Glycolate oxidase
   Glycolate + Menaquinone 8 => Glyoxylate + Menaquinol 8  (cytosol)
   Genes: (WP_012564412.1 and WP_012564413.1) or (WP_012564411.1 and WP_012564412.1 and WP_012564413.1)

48. Glycolate oxidase
   2-Demethylmenaquinone 8 + Glycolate => 2-Demethylmenaquinol 8 + Glyoxylate  (cytosol)
   Genes: (WP_012564412.1 and WP_012564413.1) or (WP_012564411.1 and WP_012564412.1 and WP_012564413.1)

49. Phosphoglucomutase, EC 5.4.2.5
   D-Glucose 1-phosphate <=> D-Glucose 6-phosphate  (cytosol)
   Genes: WP_012564294.1 or WP_013913750.1

50. Alpha,alpha-trehalose-phosphate synthase (UDP-forming), EC 2.4.1.15
   D-Glucose 6-phosphate + UDPglucose => H+ + Alpha,alpha'-Trehalose 6-phosphate + UDP  (cytosol)
   Genes: WP_012561789.1

51. Trehalose-6-phosphate hydrolase, EC 3.2.1.93
   H2O + Alpha,alpha'-Trehalose 6-phosphate => D-Glucose 6-phosphate + D-Glucose  (cytosol)
   Genes: WP_013912909.1

52. Trehalose-phosphatase, EC 3.1.3.12
   H2O + Alpha,alpha'-Trehalose 6-phosphate => Phosphate + Trehalose  (cytosol)
   Genes: WP_012561788.1 or WP_012561789.1

53. Maltose trehalose isomerase, EC 5.4.99.16
   Trehalose <=> Maltose  (cytosol)
   Genes: WP_013912908.1 or WP_013912909.1

54. Amylomaltase (maltotriose), EC 2.4.1.25
   Maltose + Maltotriose => D-Glucose + Maltotetraose  (cytosol)
   Genes: WP_013912910.1

55. Amylomaltase (maltotetraose), EC 2.4.1.25
   Maltose + Maltotetraose => D-Glucose + Maltopentaose  (cytosol)
   Genes: WP_013912910.1

56. Amylomaltase (maltopentaose), EC 2.4.1.25
   Maltose + Maltopentaose => D-Glucose + Maltohexaose  (cytosol)
   Genes: WP_013912910.1

57. Amylomaltase (maltohexaose), EC 2.4.1.25
   Maltose + Maltohexaose => D-Glucose + Maltoheptaose  (cytosol)
   Genes: WP_013912910.1

58. Maltooligosyltrehalose synthase (maltoheptaose)
   Maltoheptaose => Maltopentaosyltrehalose  (cytosol)
   Genes: WP_012564201.1

59. Maltooligosyltrehalose trehalohydrolase (maltopentaosyltrehalose)
   H2O + Maltopentaosyltrehalose => Maltopentaose + Trehalose  (cytosol)
   Genes: WP_012564200.1

60. Maltooligosyltrehalose synthase (maltopentaose)
   Maltopentaose => Maltotriosyltrehalose  (cytosol)
   Genes: WP_012564201.1

61. Maltooligosyltrehalose trehalohydrolase (maltotriosyltrehalose)
   H2O + Maltotriosyltrehalose => Maltotriose + Trehalose  (cytosol)
   Genes: WP_012564200.1

62. Maltooligosyltrehalose synthase (maltohexaose)
   Maltohexaose => Maltotetraosyltrehalose  (cytosol)
   Genes: WP_012564201.1

63. Maltooligosyltrehalose trehalohydrolase (maltotetraosyltrehalose)
   H2O + Maltotetraosyltrehalose => Maltotetraose + Trehalose  (cytosol)
   Genes: WP_012564200.1

64. Maltooligosyltrehalose synthase (maltotetraose)
   Maltotetraose => Maltosyltrehalose  (cytosol)
   Genes: WP_012564201.1

65. Maltooligosyltrehalose trehalohydrolase (maltosyltrehalose)
   H2O + Maltosyltrehalose => Maltose + Trehalose  (cytosol)
   Genes: WP_012564200.1

66. Phosphomannomutase, EC 5.4.2.8
   D-Mannose 1-phosphate <=> D-Mannose 6-phosphate  (cytosol)
   Genes: WP_012564685.1

67. Mannose 6-phosphate phosphatase
   H2O + D-Mannose 6-phosphate => D-Mannose + Phosphate  (cytosol)
   Genes: WP_012564358.1

68. Hexokinase (D-mannose:ATP), EC 2.7.1.7
   ATP + D-Mannose => ADP + H+ + D-Mannose 6-phosphate  (cytosol)

69. UDPglucose 4-epimerase, EC 5.1.3.2
   UDPglucose <=> UDPgalactose  (cytosol)
   Genes: WP_012561794.1 or WP_012562490.1

70. Uridine hydrolase, EC 3.2.2.3
   H2O + Uridine => D-Ribose + Uracil  (cytosol)

71. Acetate-CoA ligase (ADP-forming), EC 6.2.1.13
   ATP + Coenzyme A + Propionate (n-C3:0) => ADP + Phosphate + Propanoyl-CoA  (cytosol)
   Genes: WP_012561508.1

72. Phosphate acetyltransferase, EC 2.3.1.8
   Phosphate + Propanoyl-CoA => Coenzyme A + Propanoyl phosphate  (cytosol)

73. Propionate kinase, EC 2.7.2.15
   ADP + Propanoyl phosphate <=> ATP + Propionate (n-C3:0)  (cytosol)
   Genes: WP_012561788.1 or WP_012562032.1

74. Formyl-CoA Transferase, EC 2.8.3.16
   Formyl-CoA + Oxalate <=> Formate + Oxalyl-CoA  (cytosol)
   Genes: WP_012563688.1

75. Oxalyl-CoA decarboxylase, EC 4.1.1.8
   H+ + Oxalyl-CoA => CO2 + Formyl-CoA  (cytosol)
   Genes: WP_012563689.1

76. Gamma-glutamyl-gamma aminobutyric acid dehydrogenase, EC 1.2.1.-
   Gamma-glutamyl-gamma-butyraldehyde + H2O + Nicotinamide adenine dinucleotide phosphate <=> Gamma-glutamyl-gamma aminobutyric acid + 2 H+ + Nicotinamide adenine dinucleotide phosphate - reduced  (cytosol)
   Genes: WP_012562158.1

77. Gamma-glutamyl-gamma-aminobutyric acid hydrolase, EC 3.5.1.94
   Gamma-glutamyl-gamma aminobutyric acid + H2O => 4-Aminobutanoate + L-Glutamate  (cytosol)

78. Gamma glutamyl putrescine synthase, EC 6.3.1.11
   ATP + L-Glutamate + Putrescine => ADP + Gamma-glutamyl-putrescine + H+ + Phosphate  (cytosol)

79. Gamma glutamyl putrescine oxidase
   Gamma-glutamyl-putrescine + H2O + O2 => Gamma-glutamyl-gamma-butyraldehyde + Hydrogen peroxide + Ammonium  (cytosol)
   Genes: WP_012562528.1

Subsystem: Alternate Carbon Metabolism